Target: Dnajc2
Organism: Rattus norvegicus (translated from human by orthology)
Evidence: text mining, prediction, high-throughput screens or automatic expansion of pathway diagrams; not curated as such by hand
Identifier: A0A0G2JSM0

Text-mined or predicted regulation:
- Rps6kb1 (Ribosomal protein S6 kinase beta-1) acts on Dnajc2 [REACH, Sparser; PMID 28242756, 32660632]
- Rps6 (Small ribosomal subunit protein eS6) acts on Dnajc2 [REACH; PMID 28242756]
- Transcription factors without a cited paper, each regulates transcription of Dnajc2: A0A8I5ZPH2 [ReMap, DoRothEA confidence D]; Gata3 [PAZAR, DoRothEA confidence D]; Myc [ENCODE-proximal]